Pantothenate and CoA biosynthesis - Prevotella veroralis
KEGG pathway pvf00770
Organism: Prevotella veroralis (Prokaryotes > Bacteria > Bacteroidota > Prevotella)
Derived from the reference map by orthology, which does not show that the pathway is active here.
Class: Metabolism > Metabolism of cofactors and vitamins

Coenzyme A biosynthesis, pantothenate => CoA (module M00120, complete in this genome)
1. Pantothenate => D-4'-Phosphopantothenate. ATP + Pantothenate <=> ADP + D-4'-Phosphopantothenate (R03018, EC 2.7.1.33). Catalysed by type II pantothenate kinase: coaW (J5A55_04200).
2. D-4'-Phosphopantothenate => (R)-4'-Phosphopantothenoyl-L-cysteine. CTP + D-4'-Phosphopantothenate + L-Cysteine <=> CMP + Diphosphate + (R)-4'-Phosphopantothenoyl-L-cysteine (R04231, EC 6.3.2.5). Catalysed by phosphopantothenoylcysteine decarboxylase / phosphopantothenate---cysteine ligase: coaBC (J5A55_03155).
3. (R)-4'-Phosphopantothenoyl-L-cysteine => Pantetheine 4'-phosphate. (R)-4'-Phosphopantothenoyl-L-cysteine <=> Pantetheine 4'-phosphate + CO2 (R03269, EC 4.1.1.36). Catalysed by phosphopantothenoylcysteine decarboxylase / phosphopantothenate---cysteine ligase: coaBC.
4. Pantetheine 4'-phosphate <=> Dephospho-CoA. ATP + Pantetheine 4'-phosphate <=> Diphosphate + Dephospho-CoA (R03035, EC 2.7.7.3). Catalysed by pantetheine-phosphate adenylyltransferase: coaD (J5A55_07935).
5. Dephospho-CoA => CoA. ATP + Dephospho-CoA <=> ADP + CoA (R00130, EC 2.7.1.24). Catalysed by dephospho-CoA kinase: coaE (J5A55_01915).

Pantothenate biosynthesis, valine/L-aspartate => pantothenate (module M00119, partly present)
1. L-Valine <=> 3-Methyl-2-oxobutanoic acid. L-Valine + 2-Oxoglutarate <=> 3-Methyl-2-oxobutanoic acid + L-Glutamate (R01214, EC 2.6.1.42). Catalysed by branched-chain amino acid aminotransferase: J5A55_08675.
2. 3-Methyl-2-oxobutanoic acid => 2-Dehydropantoate. 5,10-Methylenetetrahydrofolate + 3-Methyl-2-oxobutanoic acid + H2O <=> Tetrahydrofolate + 2-Dehydropantoate (R01226, EC 2.1.2.11). Catalysed by 3-methyl-2-oxobutanoate hydroxymethyltransferase: panB (J5A55_03630).
3. 2-Dehydropantoate <=> (R)-Pantoate. Reaction R02472. No gene is listed for this step.
4. New starting compound: L-Aspartate => beta-Alanine. L-Aspartate <=> beta-Alanine + CO2 (R00489, EC 4.1.1.11). Catalysed by aspartate 1-decarboxylase: J5A55_03805.
5. (R)-Pantoate + beta-Alanine => Pantothenate. ATP + (R)-Pantoate + beta-Alanine <=> AMP + Diphosphate + Pantothenate (R02473, EC 6.3.2.1). Catalysed by pantoate--beta-alanine ligase: J5A55_03800.

Further reactions
* CoA + Apo-[acyl-carrier protein] => Acyl-carrier protein + Adenosine 3',5'-bisphosphate. CoA + Apo-[acyl-carrier protein] <=> Adenosine 3',5'-bisphosphate + Acyl-carrier protein (R01625, EC 2.7.8.-). Catalysed by 4'-phosphopantetheinyl transferase: J5A55_04430.
* Pantetheine => Pantetheine 4'-phosphate. ATP + Pantetheine <=> ADP + Pantetheine 4'-phosphate (R02971, EC 2.7.1.33). Catalysed by type II pantothenate kinase: coaW.
* N-((R)-Pantothenoyl)-L-cysteine => (R)-4'-Phosphopantothenoyl-L-cysteine. ATP + N-((R)-Pantothenoyl)-L-cysteine <=> ADP + (R)-4'-Phosphopantothenoyl-L-cysteine (R04391, EC 2.7.1.33). Catalysed by type II pantothenate kinase: coaW.

Modules complete in this genome
* Coenzyme A biosynthesis, pantothenate => CoA (M00120)
